# Phenylalanine, tyrosine and tryptophan biosynthesis - Buttiauxella agrestis
KEGG pathway bage00400
Organism: Buttiauxella agrestis (Prokaryotes > Bacteria > Enterobacteria > Buttiauxella)
The steps and any description are KEGG's general ones. This genome's genes are matched to them by orthology.
Class: Metabolism > Amino acid metabolism

[Shikimate pathway, phosphoenolpyruvate + erythrose-4P => chorismate (module M00022, complete in this genome)]
1) Phosphoenolpyruvate + D-Erythrose 4-phosphate => 2-Dehydro-3-deoxy-D-arabino-heptonate 7-phosphate. Phosphoenolpyruvate + D-Erythrose 4-phosphate + H2O <=> 2-Dehydro-3-deoxy-D-arabino-heptonate 7-phosphate + Orthophosphate (R01826, EC 2.5.1.54). Catalysed by 3-deoxy-7-phosphoheptulonate synthase: BADSM9389_10090, aroG (BADSM9389_13100), BADSM9389_24220.
2) 2-Dehydro-3-deoxy-D-arabino-heptonate 7-phosphate => 3-Dehydroquinate. 2-Dehydro-3-deoxy-D-arabino-heptonate 7-phosphate <=> 3-Dehydroquinate + Orthophosphate (R03083, EC 4.2.3.4). Catalysed by 3-dehydroquinate synthase: BADSM9389_03080.
3) 3-Dehydroquinate <=> 3-Dehydroshikimate. 3-Dehydroquinate <=> 3-Dehydroshikimate + H2O (R03084, EC 4.2.1.10). Catalysed by 3-dehydroquinate dehydratase II: BADSM9389_04280.
4) 3-Dehydroshikimate <=> Shikimate. Shikimate + NADP+ <=> 3-Dehydroshikimate + NADPH + H+ (R02413, EC 1.1.1.25). Catalysed by shikimate dehydrogenase: BADSM9389_03960.
5) Shikimate => Shikimate 3-phosphate. ATP + Shikimate <=> ADP + Shikimate 3-phosphate (R02412, EC 2.7.1.71). Catalysed by shikimate kinase: BADSM9389_32650, BADSM9389_03070.
6) Shikimate 3-phosphate <=> 5-O-(1-Carboxyvinyl)-3-phosphoshikimate. Phosphoenolpyruvate + Shikimate 3-phosphate <=> Orthophosphate + 5-O-(1-Carboxyvinyl)-3-phosphoshikimate (R03460, EC 2.5.1.19). Catalysed by 3-phosphoshikimate 1-carboxyvinyltransferase: aroA (BADSM9389_27370).
7) 5-O-(1-Carboxyvinyl)-3-phosphoshikimate => Chorismate. 5-O-(1-Carboxyvinyl)-3-phosphoshikimate <=> Chorismate + Orthophosphate (R01714, EC 4.2.3.5). Catalysed by chorismate synthase: aroC (BADSM9389_12170).

[Tryptophan biosynthesis, chorismate => tryptophan (module M00023, complete in this genome)]
1) Chorismate => Anthranilate. Chorismate + Ammonia <=> Anthranilate + Pyruvate + H2O (R00985, EC 4.1.3.27). Catalysed by anthranilate synthase component I: BADSM9389_20080; anthranilate synthase/phosphoribosyltransferase: trpD (BADSM9389_20070). Alternatively: Chorismate + L-Glutamine <=> Anthranilate + Pyruvate + L-Glutamate (R00986, EC 4.1.3.27). Catalysed by anthranilate synthase component I: BADSM9389_20080; anthranilate synthase/phosphoribosyltransferase: trpD.
2) Anthranilate <=> N-(5-Phospho-D-ribosyl)anthranilate. N-(5-Phospho-D-ribosyl)anthranilate + Diphosphate <=> Anthranilate + 5-Phospho-alpha-D-ribose 1-diphosphate (R01073, EC 2.4.2.18). Catalysed by anthranilate synthase/phosphoribosyltransferase: trpD.
3) N-(5-Phospho-D-ribosyl)anthranilate <=> 1-(2-Carboxyphenylamino)-1-deoxy-D-ribulose 5-phosphate (R03509, EC 5.3.1.24). Catalysed by indole-3-glycerol phosphate synthase / phosphoribosylanthranilate isomerase: BADSM9389_20060.
4) 1-(2-Carboxyphenylamino)-1-deoxy-D-ribulose 5-phosphate <=> Indoleglycerol phosphate. 1-(2-Carboxyphenylamino)-1-deoxy-D-ribulose 5-phosphate <=> Indoleglycerol phosphate + CO2 + H2O (R03508, EC 4.1.1.48). Catalysed by indole-3-glycerol phosphate synthase / phosphoribosylanthranilate isomerase: BADSM9389_20060.
5) Indoleglycerol phosphate <=> L-Tryptophan. L-Serine + Indoleglycerol phosphate <=> L-Tryptophan + D-Glyceraldehyde 3-phosphate + H2O (R02722, EC 4.2.1.20). Catalysed by tryptophan synthase alpha chain: BADSM9389_20040; tryptophan synthase beta chain: trpB (BADSM9389_20050).

[Phenylalanine biosynthesis, chorismate => phenylpyruvate => phenylalanine (module M00024, complete in this genome)]
1) Chorismate <=> Prephenate (R01715, EC 5.4.99.5). Catalysed by chorismate mutase / prephenate dehydratase: BADSM9389_10120; chorismate mutase / prephenate dehydrogenase: tyrA (BADSM9389_10100).
2) Prephenate => Phenylpyruvate. Prephenate <=> Phenylpyruvate + H2O + CO2 (R01373, EC 4.2.1.51). Catalysed by chorismate mutase / prephenate dehydratase: BADSM9389_10120.
3) Phenylpyruvate <=> L-Phenylalanine. L-Phenylalanine + 2-Oxoglutarate <=> Phenylpyruvate + L-Glutamate (R00694, EC 2.6.1.1, 2.6.1.57, 2.6.1.9). Catalysed by aspartate aminotransferase: BADSM9389_27170; histidinol-phosphate aminotransferase: BADSM9389_15140; aromatic-amino-acid transaminase: BADSM9389_38730.

[Tyrosine biosynthesis, chorismate => HPP => tyrosine (module M00025, complete in this genome)]
1) Chorismate <=> Prephenate. Reaction R01715 (BADSM9389_10120, tyrA), as in step 1 of module M00024.
2) Prephenate <=> 3-(4-Hydroxyphenyl)pyruvate. Prephenate + NAD+ <=> 3-(4-Hydroxyphenyl)pyruvate + CO2 + NADH + H+ (R01728, EC 1.3.1.12). Catalysed by chorismate mutase / prephenate dehydrogenase: tyrA.
3) 3-(4-Hydroxyphenyl)pyruvate <=> L-Tyrosine. L-Tyrosine + 2-Oxoglutarate <=> 3-(4-Hydroxyphenyl)pyruvate + L-Glutamate (R00734, EC 2.6.1.1, 2.6.1.57, 2.6.1.9). Catalysed by aspartate aminotransferase: BADSM9389_27170; histidinol-phosphate aminotransferase: BADSM9389_15140; aromatic-amino-acid transaminase: BADSM9389_38730.

[Further reactions]
- Prephenate => L-Arogenate. Oxaloacetate + L-Arogenate <=> L-Aspartate + Prephenate (R01731, EC 2.6.1.57). Catalysed by aromatic-amino-acid transaminase: BADSM9389_38730.
- L-Arogenate => L-Phenylalanine. L-Arogenate <=> L-Phenylalanine + H2O + CO2 (R00691, EC 4.2.1.51). Catalysed by chorismate mutase / prephenate dehydratase: BADSM9389_10120.
- 3-Dehydroshikimate => 3,4-Dihydroxybenzoate. 3-Dehydroshikimate <=> 3,4-Dihydroxybenzoate + H2O (R01627, EC 4.2.1.118). Catalysed by 3-dehydroshikimate dehydratase: BADSM9389_37830.
- Shikimate <=> 3-Dehydroshikimate. Shikimate + PQQ <=> 3-Dehydroshikimate + PQQH2 (R02415, EC 1.1.5.8). Catalysed by quinate dehydrogenase (quinone): BADSM9389_21630.
- Indoleglycerol phosphate <=> Indole. Indoleglycerol phosphate <=> Indole + D-Glyceraldehyde 3-phosphate (R02340, EC 4.2.1.20). Catalysed by tryptophan synthase alpha chain: BADSM9389_20040; tryptophan synthase beta chain: trpB.
- Indole => L-Tryptophan. L-Serine + Indole <=> L-Tryptophan + H2O (R00674, EC 4.2.1.20). Catalysed by tryptophan synthase alpha chain: BADSM9389_20040; tryptophan synthase beta chain: trpB.
- Quinate <=> 3-Dehydroquinate. Quinate + PQQ <=> PQQH2 + 3-Dehydroquinate (R01873, EC 1.1.5.8). Catalysed by quinate dehydrogenase (quinone): BADSM9389_21630.

[Compounds on the reference map, across all species]
Phosphoenolpyruvate; L-Tryptophan; L-Phenylalanine; L-Tyrosine; Anthranilate; 5-Phospho-alpha-D-ribose 1-diphosphate; Phenylpyruvate; 3,4-Dihydroxybenzoate; Chorismate; Prephenate; D-Erythrose 4-phosphate; Quinate; D-Fructose 1,6-bisphosphate; L-Aspartate 4-semialdehyde; Indole; Shikimate; 3-Hydroxybenzoate; L-Arogenate; 3-Dehydroquinate; D-Fructose 1-phosphate; 3-(4-Hydroxyphenyl)pyruvate; 5-O-(1-Carboxyvinyl)-3-phosphoshikimate; 1-(2-Carboxyphenylamino)-1-deoxy-D-ribulose 5-phosphate; 3-Dehydroshikimate; Shikimate 3-phosphate; Indoleglycerol phosphate; N-(5-Phospho-D-ribosyl)anthranilate; 2-Dehydro-3-deoxy-D-arabino-heptonate 7-phosphate; 6-Deoxy-5-ketofructose 1-phosphate; 2-Amino-3,7-dideoxy-D-threo-hept-6-ulosonic acid; L-Homophenylalanine; 2-Oxo-4-phenylbutyric acid; 2-Benzylmalic acid; 3-Benzylmalic acid; (4R,5R)-4,5-Dihydroxycyclohexa-1(6),2-diene-1-carboxylate

[Modules complete in this genome]
- Shikimate pathway, phosphoenolpyruvate + erythrose-4P => chorismate (M00022)
- Tryptophan biosynthesis, chorismate => tryptophan (M00023)
- Phenylalanine biosynthesis, chorismate => phenylpyruvate => phenylalanine (M00024)
- Tyrosine biosynthesis, chorismate => HPP => tyrosine (M00025)

[Related pathways]
- Glycolysis / Gluconeogenesis; Pentose phosphate pathway; Ubiquinone and other terpenoid-quinone biosynthesis; Tyrosine metabolism; Phenylalanine metabolism; Benzoate degradation; Tryptophan metabolism; Carbon fixation by Calvin cycle; Folate biosynthesis; Biosynthesis of siderophore group nonribosomal peptides
